A KEGG organism pathway
Organism: Kribbella flavida (Prokaryotes > Bacteria > Actinomycetota > Kribbella)
Derived from the reference map by orthology, which does not show that the pathway is active here.

Reaction sequence 1:
Step 1: beta-D-Glucose 6-phosphate => D-Glucono-1,5-lactone 6-phosphate. beta-D-Glucose 6-phosphate + NADP+ <=> D-Glucono-1,5-lactone 6-phosphate + NADPH + H+ (R02736, EC 1.1.1.363, 1.1.1.49). Catalysed by glucose-6-phosphate 1-dehydrogenase: Kfla_3269, Kfla_5077. Alternatively: beta-D-Glucose 6-phosphate + NAD+ <=> D-Glucono-1,5-lactone 6-phosphate + NADH + H+ (R10907, EC 1.1.1.363). Catalysed by glucose-6-phosphate 1-dehydrogenase: Kfla_3269, Kfla_5077.
Step 2: D-Glucono-1,5-lactone 6-phosphate => 6-Phospho-D-gluconate. D-Glucono-1,5-lactone 6-phosphate + H2O <=> 6-Phospho-D-gluconate (R02035, EC 3.1.1.31). Catalysed by 6-phosphogluconolactonase: Kfla_3267; 6-phosphogluconolactonase: Kfla_6217.
Step 3: 6-Phospho-D-gluconate => D-Ribulose 5-phosphate. 6-Phospho-D-gluconate + NADP+ <=> D-Ribulose 5-phosphate + CO2 + NADPH + H+ (R01528, EC 1.1.1.44). Catalysed by 6-phosphogluconate dehydrogenase: Kfla_0003, Kfla_1879. Alternatively: 6-Phospho-D-gluconate + NAD+ <=> D-Ribulose 5-phosphate + CO2 + NADH + H+ (R10221, EC 1.1.1.343). Catalysed by 6-phosphogluconate dehydrogenase: Kfla_0003, Kfla_1879.
Step 4: D-Ribulose 5-phosphate <=> D-Xylulose 5-phosphate (R01529, EC 5.1.3.1). Catalysed by ribulose-phosphate 3-epimerase: Kfla_5147.
Step 5: From the product of step 3: D-Ribulose 5-phosphate <=> D-Ribose 5-phosphate. D-Ribose 5-phosphate <=> D-Ribulose 5-phosphate (R01056, EC 5.3.1.6). Catalysed by ribose 5-phosphate isomerase B: Kfla_2251.
Step 6: D-Ribose 5-phosphate + D-Xylulose 5-phosphate <=> Sedoheptulose 7-phosphate + D-Glyceraldehyde 3-phosphate. Sedoheptulose 7-phosphate + D-Glyceraldehyde 3-phosphate <=> D-Ribose 5-phosphate + D-Xylulose 5-phosphate (R01641, EC 2.2.1.1). Catalysed by transketolase: Kfla_3272.
Step 7: Sedoheptulose 7-phosphate + D-Glyceraldehyde 3-phosphate <=> D-Erythrose 4-phosphate + D-Fructose 6-phosphate (R08575, EC 2.2.1.2). Catalysed by transaldolase: Kfla_3271.
Step 8: D-Erythrose 4-phosphate + D-Xylulose 5-phosphate <=> D-Fructose 6-phosphate + D-Glyceraldehyde 3-phosphate. D-Fructose 6-phosphate + D-Glyceraldehyde 3-phosphate <=> D-Erythrose 4-phosphate + D-Xylulose 5-phosphate (R01067, EC 2.2.1.1). Catalysed by transketolase: Kfla_3272.
Step 9: D-Fructose 6-phosphate <=> alpha-D-Glucose 6-phosphate. alpha-D-Glucose 6-phosphate <=> D-Fructose 6-phosphate (R13199, EC 5.3.1.9). Catalysed by glucose-6-phosphate isomerase: Kfla_3270.
Step 10: alpha-D-Glucose 6-phosphate <=> beta-D-Glucose 6-phosphate (R02739, EC 5.3.1.9). Catalysed by glucose-6-phosphate isomerase: Kfla_3270.

Further reactions:
- D-Fructose 1,6-bisphosphate <=> D-Glyceraldehyde 3-phosphate. D-Fructose 1,6-bisphosphate <=> Glycerone phosphate + D-Glyceraldehyde 3-phosphate (R01068, EC 4.1.2.13). Catalysed by fructose-bisphosphate aldolase, class II: Kfla_5876, Kfla_6718.
- 2-Dehydro-3-deoxy-6-phospho-D-gluconate <=> D-Glyceraldehyde 3-phosphate + Pyruvate (R05605, EC 4.1.2.14). Catalysed by 2-dehydro-3-deoxyphosphogluconate aldolase / (4S)-4-hydroxy-2-oxoglutarate aldolase: Kfla_1967, Kfla_4966, Kfla_6165.
- D-Ribose 5-phosphate <=> 5-Phospho-alpha-D-ribose 1-diphosphate. ATP + D-Ribose 5-phosphate <=> AMP + 5-Phospho-alpha-D-ribose 1-diphosphate (R01049, EC 2.7.6.1). Catalysed by ribose-phosphate pyrophosphokinase: Kfla_2836, Kfla_5707.
- D-Glyceraldehyde => D-Glycerate. D-Glyceraldehyde + H2O + Oxidized ferredoxin <=> D-Glycerate + H+ + Reduced ferredoxin (R08571, EC 1.2.7.5). Catalysed by aldehyde:ferredoxin oxidoreductase: Kfla_2116.
- 2-Dehydro-3-deoxy-D-gluconate => 2-Dehydro-3-deoxy-6-phospho-D-gluconate. ATP + 2-Dehydro-3-deoxy-D-gluconate <=> ADP + 2-Dehydro-3-deoxy-6-phospho-D-gluconate (R01541, EC 2.7.1.45). Catalysed by 2-dehydro-3-deoxygluconokinase: Kfla_1966, Kfla_6162.
- D-Xylulose 5-phosphate => D-Glyceraldehyde 3-phosphate. D-Xylulose 5-phosphate + Orthophosphate <=> Acetyl phosphate + D-Glyceraldehyde 3-phosphate + H2O (R01621, EC 4.1.2.9). Catalysed by xylulose-5-phosphate/fructose-6-phosphate phosphoketolase: Kfla_0909.
- D-Fructose 6-phosphate <=> D-Fructose 1,6-bisphosphate. Diphosphate + D-Fructose 6-phosphate <=> Orthophosphate + D-Fructose 1,6-bisphosphate (R00764, EC 2.7.1.90). Catalysed by diphosphate-dependent phosphofructokinase: Kfla_6879.
- D-Fructose 1,6-bisphosphate => D-Fructose 6-phosphate. D-Fructose 1,6-bisphosphate + H2O <=> D-Fructose 6-phosphate + Orthophosphate (R00762, EC 3.1.3.11). Catalysed by fructose-1,6-bisphosphatase II: Kfla_5587.
- alpha-D-Glucose 6-phosphate <=> beta-D-Fructose 6-phosphate (R02740, EC 5.3.1.9). Catalysed by glucose-6-phosphate isomerase: Kfla_3270.
- D-Gluconic acid => 6-Phospho-D-gluconate. ATP + D-Gluconic acid <=> ADP + 6-Phospho-D-gluconate (R01737, EC 2.7.1.12). Catalysed by gluconokinase: Kfla_1214.
- D-Glucono-1,5-lactone => D-Gluconic acid. D-Glucono-1,5-lactone + H2O <=> D-Gluconic acid (R01519, EC 3.1.1.17). Catalysed by gluconolactonase: Kfla_1402.
- D-Ribose <=> D-Ribose 5-phosphate. ATP + D-Ribose <=> ADP + D-Ribose 5-phosphate (R01051, EC 2.7.1.15). Catalysed by ribokinase: Kfla_1989, Kfla_4566, Kfla_5517.
- alpha-D-Ribose 1-phosphate <=> D-Ribose 5-phosphate (R01057, EC 5.4.2.2). Catalysed by phosphoglucomutase: Kfla_4582.
- 2-Deoxy-D-ribose 5-phosphate <=> D-Glyceraldehyde 3-phosphate. 2-Deoxy-D-ribose 5-phosphate <=> D-Glyceraldehyde 3-phosphate + Acetaldehyde (R01066, EC 4.1.2.4). Catalysed by deoxyribose-phosphate aldolase: Kfla_1386.
- Deoxyribose <=> 2-Deoxy-D-ribose 5-phosphate. 2-Deoxy-D-ribose 5-phosphate + ADP <=> Deoxyribose + ATP (R02750, EC 2.7.1.15). Catalysed by ribokinase: Kfla_1989, Kfla_4566, Kfla_5517.

Other genes on the map:
- Kfla_1857: Alcohol dehydrogenase GroES domain protein [K22969; EC 1.1.1.47]
- Kfla_3970: Alcohol dehydrogenase GroES domain protein [K22969; EC 1.1.1.47]

Compounds on the reference map, across all species:
Pyruvate; D-Glucose; D-Fructose 6-phosphate; D-Ribose 5-phosphate; D-Glyceraldehyde 3-phosphate; 5-Phospho-alpha-D-ribose 1-diphosphate; D-Ribose; 3-Phospho-D-glycerate; D-Glucono-1,5-lactone; D-Ribulose 5-phosphate; 2-Dehydro-3-deoxy-D-gluconate; beta-D-Glucose; D-Xylulose 5-phosphate; D-Gluconic acid; D-Glycerate; D-Erythrose 4-phosphate; 6-Phospho-D-gluconate; D-Fructose 1,6-bisphosphate; D-Glyceraldehyde; alpha-D-Ribose 1-phosphate; 2-Phospho-D-glycerate; alpha-D-Glucose 6-phosphate; 2-Deoxy-D-ribose 1-phosphate; 2-Deoxy-D-ribose 5-phosphate; D-Ribose 1,5-bisphosphate; beta-D-Glucose 6-phosphate; D-Ribulose 1,5-bisphosphate; 6-Phospho-2-dehydro-D-gluconate; D-Glucono-1,5-lactone 6-phosphate; Deoxyribose; Sedoheptulose; 2-Amino-2-deoxy-D-gluconate; 2-Dehydro-3-deoxy-6-phospho-D-gluconate; Sedoheptulose 7-phosphate; D-arabino-Hex-3-ulose 6-phosphate; 2-Keto-D-gluconic acid; D-Glucosaminate-6-phosphate

The pathway described above: Pentose phosphate pathway - Kribbella flavida
KEGG pathway kfl00030
Class: Metabolism > Carbohydrate metabolism

The pentose phosphate pathway is a process of glucose turnover that produces NADPH as reducing equivalents and pentoses as essential parts of nucleotides. There are two different phases in the pathway. One is irreversible oxidative phase in which glucose-6P is converted to ribulose-5P by oxidative decarboxylation, and NADPH is generated. The other is reversible non-oxidative phase in which phosphorylated sugars are interconverted to generate xylulose-5P, ribulose-5P, and ribose-5P. Phosphoribosyl pyrophosphate (PRPP) formed from ribose-5P is an activated compound used in the biosynthesis of histidine and purine/pyrimidine nucleotides. This pathway map also shows the Entner-Doudoroff pathway where 6-P-gluconate is dehydrated and then cleaved into pyruvate and glyceraldehyde-3P.

Modules complete in this genome:
- Glucuronate degradation, glucuronate => pyruvate + glyceraldehyde-3P (M00061)
- Pentose phosphate pathway (Pentose phosphate cycle) (M00004)
- PRPP biosynthesis, ribose-5P => PRPP (M00005)
- Pentose phosphate pathway, oxidative phase, glucose-6P => ribulose-5P (M00006)
- Pentose phosphate pathway, non-oxidative phase, fructose-6P => ribose-5P (M00007)

Related pathways:
- Glycolysis / Gluconeogenesis; Pentose and glucuronate interconversions; Galactose metabolism; Purine metabolism; Pyrimidine metabolism; Histidine metabolism; Glyoxylate and dicarboxylate metabolism; Vitamin B6 metabolism
